One subsystem of AGORA2 Ureaplasma urealyticum serovar 5 str ATCC 27817, a genome-scale metabolic model of Ureaplasma urealyticum serovar 5 str ATCC 27817, version 2.01: 12 reactions and 7 genes.

1. dCTP aminohydrolase (dUMP-forming)
   dCTP + 2 H2O -> dUMP + Ammonium + Diphosphate  (cytosol)
   Genes: UUR5_RS03030 or WP_004025572.1

2. 5-Nucleotidase (dUMP), EC 3.1.3.5, 3.1.3.89
   dUMP + H2O -> Deoxyuridine + phosphate  (cytosol)
   Genes: WP_042467620.1

3. 5-Nucleotidase (dCMP), EC 3.1.3.5, 3.1.3.89
   dCMP + H2O -> Deoxycytidine + phosphate  (cytosol)
   Genes: WP_042467620.1

4. Deoxycytidine Deaminase, EC 3.5.4.5
   Deoxycytidine + H2O + H+ -> Deoxyuridine + Ammonium  (cytosol)
   Genes: (WP_004025572.1 or UUR5_RS03030) or UUR5_RS03230

5. 5-Nucleotidase (CMP), EC 3.1.3.5, 3.1.3.91
   CMP + H2O -> Cytidine + phosphate  (cytosol)
   Genes: WP_042467620.1

6. Cytidine Deaminase, EC 3.5.4.5
   Cytidine + H2O + H+ -> Ammonium + Uridine  (cytosol)
   Genes: (WP_004025572.1 or UUR5_RS03030) or UUR5_RS03230

7. Pyrimidine-Nucleoside Phosphorylase (Uracil), EC 2.4.2.2, 2.4.2.3
   phosphate + Uridine <-> alpha-D-Ribose 1-phosphate + uracil  (cytosol)
   Genes: UUR5_RS01390

8. pyrimidine nucleoside phosphorylase cytosine, EC 2.4.2.2
   cytosine + alpha-D-Ribose 1-phosphate <-> Cytidine + phosphate  (cytosol)
   Genes: UUR5_RS01390

9. 5-Nucleotidase (dTMP), EC 3.1.3.35, 3.1.3.5, 3.1.3.89
   dTMP + H2O -> phosphate + Thymidine  (cytosol)
   Genes: WP_042467620.1

10. Thymidine Phosphorylase, EC 2.4.2.2, 2.4.2.4
   phosphate + Thymidine <-> 2-Deoxy-D-ribose 1-phosphate + Thymine  (cytosol)
   Genes: WP_004025924.1

11. P1,P4-Bis(5-nucleosyl)-tetraphosphate nucleotidohydrolase, EC 3.6.1.17
   H2O + P1,P4-Bis(5-uridyl) tetraphosphate; UppppU <-> 2 H+ + UMP + UTP  (cytosol)
   Genes: UUR5_RS02625

12. 5-Nucleotidase (UMP), EC 3.1.3.5
   H2O + UMP -> phosphate + Uridine  (cytosol)
   Genes: WP_042467620.1

Subsystem: Pyrimidine catabolism